7,8-dihydroneopterin triphosphate biosynthesis in Carassius auratus

Class: Cofactor biosynthesis. Proteins placed by automatic annotation (unreviewed entries).

Sub-pathway: 7,8-dihydroneopterin triphosphate from GTP
Step 1 of 1: GTP cyclohydrolase I (EC 3.5.4.16). Genes: LOC113056131 (A0A6P6L1N8), LOC113060761 (A0A6P6LMD6), LOC113060775 (A0A6P6LPS7), LOC113069480 (A0A6P6MP74), LOC113111822 (A0A6P6QGJ8)
  GTP + H2O = 7,8-dihydroneopterin 3'-triphosphate + formate + H(+) [RHEA:17473]
